Chorismate biosynthesis in Rahnella contaminans

Class: Metabolic intermediate biosynthesis. Proteins placed by automatic annotation (unreviewed entries).

Sub-pathway: chorismate from D-erythrose 4-phosphate and phosphoenolpyruvate
Step 1 of 7: 3-deoxy-7-phosphoheptulonate synthase (EC 2.5.1.54). Genes: GW579_00285 (A0A6M2AYG7), aroG (GW579_13485, A0A6M2B7A1), GW579_21100 (A0A6M2BAL7)
  D-erythrose 4-phosphate + phosphoenolpyruvate + H2O = 7-phospho-2-dehydro-3-deoxy-D-arabino-heptonate + phosphate [RHEA:14717]
Step 2 of 7: 3-dehydroquinate synthase (EC 4.2.3.4). Genes: aroB (GW579_18715, A0A6M2BA58)
  7-phospho-2-dehydro-3-deoxy-D-arabino-heptonate = 3-dehydroquinate + phosphate [RHEA:21968]
Step 3 of 7: 3-dehydroquinate dehydratase (EC 4.2.1.10). Genes: aroQ (GW579_01390, A0A6M2AXW7), aroD (GW579_08770, A0A6M2B1T3), aroQ (GW579_19690, A0A6M2B7J5)
  3-dehydroquinate = 3-dehydroshikimate + H2O [RHEA:21096]
Step 4 of 7: shikimate dehydrogenase (NADP(+)) (EC 1.1.1.25). Genes: aroE (GW579_19195, A0A6M2B9A9)
  shikimate + NADP(+) = 3-dehydroshikimate + NADPH + H(+) [RHEA:17737]
Step 5 of 7: shikimate kinase (EC 2.7.1.71). Genes: aroL (GW579_12020, A0A6M2B4J7), aroK (GW579_18710, A0A6M2B716)
  shikimate + ATP = 3-phosphoshikimate + ADP + H(+) [RHEA:13121]
Step 6 of 7: 3-phosphoshikimate 1-carboxyvinyltransferase (EC 2.5.1.19). Genes: aroA (GW579_06185, A0A6M2B0K9)
  3-phosphoshikimate + phosphoenolpyruvate = 5-O-(1-carboxyvinyl)-3-phosphoshikimate + phosphate [RHEA:21256]
Step 7 of 7: chorismate synthase (EC 4.2.3.5). Genes: aroC (GW579_07490, A0A6M2B3D6)
  5-O-(1-carboxyvinyl)-3-phosphoshikimate = chorismate + phosphate [RHEA:21020]
